A KEGG organism pathway
Organism: Capnocytophaga ochracea (Prokaryotes > Bacteria > Bacteroidota > Capnocytophaga)
Derived from the reference map by orthology, which does not show that the pathway is active here.
Only part of this genome's gene assignments is listed here.

[Reaction sequence 1 (genes listed for only part of it)]
(1) GTP => Formamidopyrimidine nucleoside triphosphate. GTP + H2O <=> Formamidopyrimidine nucleoside triphosphate (R00428, EC 3.5.4.16). Catalysed by GTP cyclohydrolase IA: Coch_0055.
(2) Formamidopyrimidine nucleoside triphosphate => 2,5-Diaminopyrimidine nucleoside triphosphate. Formamidopyrimidine nucleoside triphosphate + H2O <=> 2,5-Diaminopyrimidine nucleoside triphosphate + Formate (R05046, EC 3.5.4.16). Catalysed by GTP cyclohydrolase IA: Coch_0055.
(3) 2,5-Diaminopyrimidine nucleoside triphosphate <=> 2,5-Diamino-6-(5'-triphosphoryl-3',4'-trihydroxy-2'-oxopentyl)-amino-4-oxopyrimidine (R05048, EC 3.5.4.16). Catalysed by GTP cyclohydrolase IA: Coch_0055.
(4) 2,5-Diamino-6-(5'-triphosphoryl-3',4'-trihydroxy-2'-oxopentyl)-amino-4-oxopyrimidine => 7,8-Dihydroneopterin 3'-triphosphate. 7,8-Dihydroneopterin 3'-triphosphate + H2O <=> 2,5-Diamino-6-(5'-triphosphoryl-3',4'-trihydroxy-2'-oxopentyl)-amino-4-oxopyrimidine (R04639, EC 3.5.4.16). Catalysed by GTP cyclohydrolase IA: Coch_0055.
(5) 7,8-Dihydroneopterin 3'-triphosphate => Dihydroneopterin phosphate. Reaction R04638.
(6) Dihydroneopterin phosphate => 7,8-Dihydroneopterin. Reaction R04621.
* Alternative to steps 5-6: 7,8-Dihydroneopterin 3'-triphosphate => 7,8-Dihydroneopterin. 7,8-Dihydroneopterin 3'-triphosphate + 3 H2O <=> 7,8-Dihydroneopterin + 3 Orthophosphate (R04620, EC 3.1.3.1). Catalysed by alkaline phosphatase: Coch_0399.
(7) 7,8-Dihydroneopterin => 6-(Hydroxymethyl)-7,8-dihydropterin. 7,8-Dihydroneopterin <=> Glycolaldehyde + 6-(Hydroxymethyl)-7,8-dihydropterin (R03504, EC 4.1.2.25). Catalysed by 7,8-dihydroneopterin aldolase/epimerase/oxygenase: Coch_1032.
(8) 6-(Hydroxymethyl)-7,8-dihydropterin => 6-Hydroxymethyl-7,8-dihydropterin diphosphate. Reaction R03503.
(9) From the product of step 7: 6-(Hydroxymethyl)-7,8-dihydropterin => Dihydropteroate. 6-(Hydroxymethyl)-7,8-dihydropterin + 4-Aminobenzoate <=> Dihydropteroate + H2O (R03066, EC 2.5.1.15). Catalysed by dihydropteroate synthase: Coch_2108.
(10) From the product of step 8: 6-Hydroxymethyl-7,8-dihydropterin diphosphate => Dihydropteroate. 6-Hydroxymethyl-7,8-dihydropterin diphosphate + 4-Aminobenzoate <=> Diphosphate + Dihydropteroate (R03067, EC 2.5.1.15). Catalysed by dihydropteroate synthase: Coch_2108.
(11) Dihydropteroate => Dihydrofolate. ATP + Dihydropteroate + L-Glutamate <=> ADP + Orthophosphate + Dihydrofolate (R02237, EC 6.3.2.12, 6.3.2.17). Catalysed by dihydrofolate synthase / folylpolyglutamate synthase: Coch_1979.
(12) Dihydrofolate <=> Tetrahydrofolate. Tetrahydrofolate + NAD+ <=> Dihydrofolate + NADH + H+ (R00936, EC 1.5.1.3). Catalysed by dihydrofolate reductase: Coch_0487. Alternatively: Tetrahydrofolate + NADP+ <=> Dihydrofolate + NADPH + H+ (R00939, EC 1.5.1.3). Catalysed by dihydrofolate reductase: Coch_0487.

[Reaction sequence 2 (genes listed for only part of it)]
(1) GTP => Formamidopyrimidine nucleoside triphosphate. Reaction R00428 (Coch_0055), as in step 1 of reaction sequence 1.
(2) Formamidopyrimidine nucleoside triphosphate => 2,5-Diaminopyrimidine nucleoside triphosphate. Reaction R05046 (Coch_0055), as in step 2 of reaction sequence 1.
(3) 2,5-Diaminopyrimidine nucleoside triphosphate => 2,5-Diamino-6-(5'-triphosphoryl-3',4'-trihydroxy-2'-oxopentyl)-amino-4-oxopyrimidine. Reaction R05048 (Coch_0055), as in step 3 of reaction sequence 1.
(4) 2,5-Diamino-6-(5'-triphosphoryl-3',4'-trihydroxy-2'-oxopentyl)-amino-4-oxopyrimidine => 7,8-Dihydroneopterin 3'-triphosphate. Reaction R04639 (Coch_0055), as in step 4 of reaction sequence 1.
(5) 7,8-Dihydroneopterin 3'-triphosphate => 6-Carboxy-5,6,7,8-tetrahydropterin. 7,8-Dihydroneopterin 3'-triphosphate + H2O <=> 6-Carboxy-5,6,7,8-tetrahydropterin + Acetaldehyde + Triphosphate (R09959, EC 4.1.2.50). Catalysed by 6-pyruvoyltetrahydropterin/6-carboxytetrahydropterin synthase: Coch_0617.
(6) 6-Carboxy-5,6,7,8-tetrahydropterin => 7-Carboxy-7-carbaguanine. 6-Carboxy-5,6,7,8-tetrahydropterin <=> 7-Carboxy-7-carbaguanine + Ammonia (R10002, EC 4.3.99.3). Catalysed by 7-carboxy-7-deazaguanine synthase: Coch_0659.
(7) 7-Carboxy-7-carbaguanine => 7-Cyano-7-carbaguanine. Reaction R09978.
(8) 7-Cyano-7-carbaguanine => 7-Aminomethyl-7-carbaguanine. Reaction R07605.

[Further reactions]
* GTP => 2,5-Diamino-6-(5-phospho-D-ribosylamino)pyrimidin-4(3H)-one. GTP + 4 H2O <=> Formate + 2,5-Diamino-6-(5-phospho-D-ribosylamino)pyrimidin-4(3H)-one + 2 Orthophosphate (R00425, EC 3.5.4.25). Catalysed by 3,4-dihydroxy 2-butanone 4-phosphate synthase / GTP cyclohydrolase II: Coch_1847.
* 7,8-Dihydroneopterin 3'-triphosphate => 6-Pyruvoyltetrahydropterin. 7,8-Dihydroneopterin 3'-triphosphate <=> 6-Pyruvoyltetrahydropterin + Triphosphate (R04286, EC 4.2.3.12). Catalysed by 6-pyruvoyltetrahydropterin/6-carboxytetrahydropterin synthase: Coch_0617.
* 7,8-Dihydroneopterin => 7,8-Dihydroxanthopterin. 7,8-Dihydroneopterin + Oxygen <=> 7,8-Dihydroxanthopterin + Formate + Glycolaldehyde (R11037, EC 1.13.11.81). Catalysed by 7,8-dihydroneopterin aldolase/epimerase/oxygenase: Coch_1032.
* 7,8-Dihydroneopterin <=> 7,8-Dihydromonapterin (R11073, EC 5.1.99.8). Catalysed by 7,8-dihydroneopterin aldolase/epimerase/oxygenase: Coch_1032.
* Dihydrofolate <=> Folate. Dihydrofolate + NAD+ <=> Folate + NADH + H+ (R02235, EC 1.5.1.3). Catalysed by dihydrofolate reductase: Coch_0487.
* Folate => Tetrahydrofolate. Tetrahydrofolate + 2 NAD+ <=> Folate + 2 NADH + 2 H+ (R00937, EC 1.5.1.3). Catalysed by dihydrofolate reductase: Coch_0487.
* Tetrahydrofolate <=> THF-L-glutamate. ATP + Tetrahydrofolate + L-Glutamate <=> ADP + Orthophosphate + THF-L-glutamate (R00942, EC 6.3.2.17). Catalysed by dihydrofolate synthase / folylpolyglutamate synthase: Coch_1979.
* Folate => Tetrahydrofolate. Tetrahydrofolate + 2 NADP+ <=> Folate + 2 NADPH + 2 H+ (R00940, EC 1.5.1.3). Catalysed by dihydrofolate reductase: Coch_0487.
* Dihydrofolate <=> Folate. Dihydrofolate + NADP+ <=> Folate + NADPH + H+ (R02236, EC 1.5.1.3). Catalysed by dihydrofolate reductase: Coch_0487.
* 7,8-Dihydrobiopterin => Tetrahydrobiopterin. Tetrahydrobiopterin + NADP+ <=> 7,8-Dihydrobiopterin + NADPH + H+ (R11765, EC 1.5.1.3). Catalysed by dihydrofolate reductase: Coch_0487.
* THF-polyglutamate <=> THF-polyglutamate. ATP + THF-polyglutamate(n) + L-Glutamate <=> ADP + Orthophosphate + THF-polyglutamate(n+1) (R04241, EC 6.3.2.17). Catalysed by dihydrofolate synthase / folylpolyglutamate synthase: Coch_1979.

Name of this pathway: Folate biosynthesis - Capnocytophaga ochracea
KEGG pathway coc00790
Class: Metabolism > Metabolism of cofactors and vitamins
